UDP-alpha-D-glucuronate biosynthesis in Scandinavium goeteborgense

Class: Nucleotide-sugar biosynthesis. Proteins placed by automatic annotation (unreviewed entries).

Sub-pathway: UDP-alpha-D-glucuronate from UDP-alpha-D-glucose
Step 1 of 1: UDP-glucose 6-dehydrogenase (EC 1.1.1.22). Genes: EC847_11334 (A0A4R6EDT0)
  UDP-alpha-D-glucose + 2 NAD(+) + H2O = UDP-alpha-D-glucuronate + 2 NADH + 3 H(+) [RHEA:23596]
